A KEGG organism pathway
Organism: Penicillium oxalicum (Eukaryotes > Fungi > Ascomycetes > Eurotiomycetes)
Projected from a reference pathway through KEGG orthologs, so not all of it need apply to this organism.
Only part of this genome's gene assignments is listed here.

Reaction sequence 1 (genes listed for only part of it)
1. 4-Hydroxybenzoate + all-trans-Polyprenyl diphosphate => 4-Hydroxy-3-polyprenylbenzoate. all-trans-Polyprenyl diphosphate + 4-Hydroxybenzoate <=> 4-Hydroxy-3-polyprenylbenzoate + Diphosphate (R05000, EC 2.5.1.39). Catalysed by 4-hydroxybenzoate polyprenyltransferase: POX_a00904.
2. 4-Hydroxy-3-polyprenylbenzoate => 3,4-Dihydroxy-5-polyprenylbenzoate. 4-Hydroxy-3-polyprenylbenzoate + 2 Reduced [2Fe-2S] ferredoxin + Oxygen + 2 H+ <=> 3,4-Dihydroxy-5-polyprenylbenzoate + 2 Oxidized [2Fe-2S] ferredoxin + H2O (R08770, EC 1.14.15.45). Catalysed by 4-hydroxy-3-polyprenylbenzoate 5-hydroxylase / 2-methoxy-6-polyprenylphenol 4-hydroxylase: POX_a01616.
3. 3,4-Dihydroxy-5-polyprenylbenzoate => 3-Methoxy-4-hydroxy-5-polyprenylbenzoate. 3,4-Dihydroxy-5-polyprenylbenzoate + S-Adenosyl-L-methionine <=> 3-Methoxy-4-hydroxy-5-polyprenylbenzoate + S-Adenosyl-L-homocysteine (R08771, EC 2.1.1.114). Catalysed by polyprenyldihydroxybenzoate methyltransferase / 3-demethylubiquinol 3-O-methyltransferase: POX_f08096.
4. 3-Methoxy-4-hydroxy-5-polyprenylbenzoate => 2-Polyprenyl-6-methoxyphenol. 3-Methoxy-4-hydroxy-5-polyprenylbenzoate <=> 2-Polyprenyl-6-methoxyphenol + CO2 (R08772, EC 4.1.1.130). Catalysed by 4-hydroxy-3-methoxy-5-polyprenylbenzoate decarboxylase: POX_g09046.
5. 2-Polyprenyl-6-methoxyphenol => 2-Methoxy-6-all-trans-polyprenyl-1,4-benzoquinol. 2-Polyprenyl-6-methoxyphenol + 2 Reduced [2Fe-2S] ferredoxin + Oxygen + 2 H+ <=> 2-Methoxy-6-all-trans-polyprenyl-1,4-benzoquinol + 2 Oxidized [2Fe-2S] ferredoxin + H2O (R13426, EC 1.14.15.46). Catalysed by 4-hydroxy-3-polyprenylbenzoate 5-hydroxylase / 2-methoxy-6-polyprenylphenol 4-hydroxylase: POX_a01616.
6. 2-Methoxy-6-all-trans-polyprenyl-1,4-benzoquinol => 5-Methoxy-2-methyl-3-(all-trans-polyprenyl)benzene-1,4-diol. S-Adenosyl-L-methionine + 2-Methoxy-6-all-trans-polyprenyl-1,4-benzoquinol <=> S-Adenosyl-L-homocysteine + 5-Methoxy-2-methyl-3-(all-trans-polyprenyl)benzene-1,4-diol (R09737, EC 2.1.1.201). Catalysed by 2-methoxy-6-polyprenyl-1,4-benzoquinol methylase: POX_a01173.
7. 5-Methoxy-2-methyl-3-(all-trans-polyprenyl)benzene-1,4-diol <=> 2-Polyprenyl-3-methyl-6-methoxy-1,4-benzoquinone. Reaction R13456.
8. 2-Polyprenyl-3-methyl-6-methoxy-1,4-benzoquinone => 2-Polyprenyl-3-methyl-5-hydroxy-6-methoxy-1,4-benzoquinone. 2-Polyprenyl-3-methyl-6-methoxy-1,4-benzoquinone + NADH + Oxygen <=> 2-Polyprenyl-3-methyl-5-hydroxy-6-methoxy-1,4-benzoquinone + NAD+ + H2O (R13408, EC 1.14.13.253). Catalysed by 3-demethoxyubiquinone 3-hydroxylase (NADH): POX_g08782.
9. 2-Polyprenyl-3-methyl-5-hydroxy-6-methoxy-1,4-benzoquinone <=> Ubiquinone. 2-Polyprenyl-3-methyl-5-hydroxy-6-methoxy-1,4-benzoquinone + S-Adenosyl-L-methionine <=> Ubiquinone + S-Adenosyl-L-homocysteine (R08781, EC 2.1.1.64). Catalysed by polyprenyldihydroxybenzoate methyltransferase / 3-demethylubiquinol 3-O-methyltransferase: POX_f08096.

Further reactions
* Phylloquinone => Phylloquinol. Phylloquinone + NADH + H+ <=> Phylloquinol + NAD+ (R03816, EC 1.6.5.2). Catalysed by NAD(P)H dehydrogenase (quinone): POX_e07079.
* Menaquinone => Menaquinol. Menaquinone + H+ + NADH <=> Menaquinol + NAD+ (R02964, EC 1.6.5.2). Catalysed by NAD(P)H dehydrogenase (quinone): POX_e07079.
* L-Tyrosine => 3-(4-Hydroxyphenyl)pyruvate. L-Tyrosine + 2-Oxoglutarate <=> 3-(4-Hydroxyphenyl)pyruvate + L-Glutamate (R00734, EC 2.6.1.5, 2.6.1.57). Catalysed by aromatic amino acid aminotransferase I / 2-aminoadipate transaminase: POX_a00237, POX_a01329.
* 3-(4-Hydroxyphenyl)pyruvate => Homogentisate. 3-(4-Hydroxyphenyl)pyruvate + Oxygen <=> Homogentisate + CO2 (R02521, EC 1.13.11.27). Catalysed by 4-hydroxyphenylpyruvate dioxygenase: POX_a00235, POX_a01067.
* 4-Coumarate => p-Coumaroyl-CoA. ATP + 4-Coumarate + CoA <=> AMP + Diphosphate + p-Coumaroyl-CoA (R01616, EC 6.2.1.12). Catalysed by 4-coumarate--CoA ligase: POX_c03612.
* 2-Hexaprenyl-3-methyl-5-hydroxy-6-methoxy-1,4-benzoquinone => Ubiquinone. 2-Hexaprenyl-3-methyl-5-hydroxy-6-methoxy-1,4-benzoquinone + S-Adenosyl-L-methionine <=> Ubiquinone-6 + S-Adenosyl-L-homocysteine (R02175, EC 2.1.1.64). Catalysed by polyprenyldihydroxybenzoate methyltransferase / 3-demethylubiquinol 3-O-methyltransferase: POX_f08096.
* S-Adenosyl-L-methionine + 3-Demethylubiquinone-9 <=> S-Adenosyl-L-homocysteine + Ubiquinone-9 (R07235, EC 2.1.1.64). Catalysed by polyprenyldihydroxybenzoate methyltransferase / 3-demethylubiquinol 3-O-methyltransferase: POX_f08096.
* 2-Polyprenyl-6-methoxyphenol + Oxygen <=> 2-Polyprenyl-6-methoxy-1,4-benzoquinone + H2O (R08773, EC 1.14.13.-). Catalysed by 4-hydroxy-3-polyprenylbenzoate 5-hydroxylase / 2-methoxy-6-polyprenylphenol 4-hydroxylase: POX_a01616.
* 2-Polyprenyl-6-methoxy-1,4-benzoquinone + S-Adenosyl-L-methionine <=> 2-Polyprenyl-3-methyl-6-methoxy-1,4-benzoquinone + S-Adenosyl-L-homocysteine (R08774). Catalysed by 2-methoxy-6-polyprenyl-1,4-benzoquinol methylase: POX_a01173.

This pathway is Ubiquinone and other terpenoid-quinone biosynthesis - Penicillium oxalicum.
KEGG pathway pou00130
Class: Metabolism > Metabolism of cofactors and vitamins

Modules complete in this genome
* Ubiquinone biosynthesis, eukaryotes, 4-hydroxybenzoate + polyprenyl-PP => ubiquinone (M00128)
